1217696.3 (emmamglass/ProbioticsAndWomensHealth): Valine, leucine and isoleucine biosynthesis
Organism: Acinetobacter colistiniresistens
18 reactions and 15 genes.
The model file names no subsystems; reactions are grouped by the subsystem or pathway that their identifiers have in BiGG, VMH, KEGG or MetaCyc, so a group may be only a fragment of its pathway.
Identifiers like ahl:AHTJS_13815 are KEGG genes, often of other species, which seem to stand in for this genome's matching genes.

- 2 Pyruvate + H+ -> CO2 + (2S)-2-hydroxy-2-methyl-3-oxobutanoate in the cytosol. (S)-2-acetolactate pyruvate-lyase (carboxylating) (EC 2.2.1.6, 4.1.3.18), encoded by ahl:AHTJS_13815 or ads:FPL17_11510.
- NADPH + H+ + (2S)-2-hydroxy-2-methyl-3-oxobutanoate <-> (2R)-2,3-dihydroxy-3-methylbutanoate + NADP in the cytosol. (R)-2,3-Dihydroxy-3-methylbutanoate:NADP+ oxidoreductase (isomerizing) (EC 1.1.1.86), encoded by ahl:AHTJS_13810.
- (2R)-2,3-dihydroxy-3-methylbutanoate -> H2O + 3-Methyl-2-oxobutanoate in the cytosol. (R)-2,3-Dihydroxy-3-methylbutanoate hydro-lyase (EC 4.2.1.9), encoded by ahl:AHTJS_00155.
- 3-Methyl-2-oxobutanoate + H2O + Acetyl-CoA -> 2-Isopropylmalate + CoA + H+ in the cytosol. 2-Isopropylmalate Synthase (EC 2.3.3.13, 4.1.3.12), encoded by puf:UFO1_2312 or csci:HDCHBGLK_03218 or rto:RTO_21930 or rho:RHOM_13905 or ads:FPL17_16850.
- 2-Isopropylmalate <-> H2O + 2-Isopropylmaleate in the cytosol. Isopropylmalate Isomerase (EC 4.2.1.33), encoded by ahl:AHTJS_14330 or ads:FPL17_12090.
- 3-Isopropylmalate <-> 2-Isopropylmaleate + H2O in the cytosol. Isopropylmalate Isomerase (EC 4.2.1.33), encoded by ahl:AHTJS_14330 or ads:FPL17_12090.
- L-Valine + Pyruvate <-> L-Alanine + 3-Methyl-2-oxobutanoate in the cytosol. Valine--Pyruvate Aminotransferase (EC 2.6.1.66), encoded by lhk:LHK_02491 or ads:FPL17_07145.
- (2S)-2-hydroxy-2-methyl-3-oxobutanoate <-> 2-Oxo-3-hydroxyisovalerate in the cytosol. (S)-2-Acetolactate methylmutase (EC 1.1.1.86, 5.4.99.3), encoded by ahl:AHTJS_13810.
- NADP + 2,3-Dihydroxy-isovalerate <-> NADPH + H+ + 2-Oxo-3-hydroxyisovalerate in the cytosol. (R)-2,3-Dihydroxy-3-methylbutanoate:NADP+ oxidoreductase (EC 1.1.1.86), encoded by ahl:AHTJS_13810.
- 2,3-Dihydroxy-3-methylvalerate + NADP <-> NADPH + H+ + (R)-3-Hydroxy-3-methyl-2-oxopentanoate in the cytosol. (R)-2,3-Dihydroxy-3-methylpentanoate:NADP+ oxidoreductase (EC 1.1.1.86), encoded by ahl:AHTJS_13810.
- 2-Aceto-2-hydroxybutanoate <-> (R)-3-Hydroxy-3-methyl-2-oxopentanoate in the cytosol. (S)-2-Aceto-2-hydroxybutanoate:NADP+ oxidoreductase (isomerizing) (EC 1.1.1.86, 5.4.99.3), encoded by ahl:AHTJS_13810.
- D-Citramalate <-> H2O + Citraconate in the cytosol. (R)-2-Methylmalate Hydro-Lyase (EC 4.2.1.35), encoded by ahl:AHTJS_14330 or ads:FPL17_12090.
- Citraconate + H2O <-> D-erythro-3-Methylmalate in the cytosol. 2-methylmaleate hydratase, encoded by ahl:AHTJS_14330 or ads:FPL17_12090.
- NAD + D-erythro-3-Methylmalate -> NADH + CO2 + 2-Oxobutyrate in the cytosol. (2R,3S)-3-methylmalate:NAD+ oxidoreductase (EC 1.1.1.85), encoded by ajn:BVL33_15285.
- Pyruvate + H+ + 2-Oxobutyrate <-> CO2 + 2-Aceto-2-hydroxybutanoate in the cytosol. Acetolactate Synthase (EC 2.2.1.6), encoded by ahl:AHTJS_13815 or ads:FPL17_11510.
- NAD + 3-Isopropylmalate <-> 2-isopropyl-3-oxosuccinate + NADH + H+ in the cytosol. (2R,3S)-3-isopropylmalate:NAD+ oxidoreductase (EC 1.1.1.85), encoded by ajn:BVL33_15285.
- 2,3-Dihydroxy-3-methylvalerate -> 3MOP + H2O in the cytosol. Dihydroxy-Acid Dehydratase (EC 4.2.1.9), encoded by ahl:AHTJS_00155.
- L-Isoleucine + H2O + NAD <-> 3MOP + NADH + NH3 + H+ in the cytosol. L-Isoleucine:NAD+ oxidoreductase(deaminating) (EC 1.4.1.9), encoded by ase:ACPL_4325.